Organism: Proteiniphilum saccharofermentans. Proteins placed by automatic annotation (unreviewed entries).

Sub-pathway: XMP from IMP
Step 1 of 1: IMP dehydrogenase (EC 1.1.1.205). Genes: guaB (PSM36_3144, A0A1R3T0J4)
  IMP + NAD(+) + H2O = XMP + NADH + H(+) [RHEA:11708]

Pathway: XMP biosynthesis via de novo pathway (purine metabolism) in Proteiniphilum saccharofermentans.
